Triacylglycerol biosynthesis in Kitasatospora kifunensis

Class: Glycerolipid metabolism. Proteins placed by automatic annotation (unreviewed entries).

Member: diacylglycerol O-acyltransferase (EC 2.3.1.20). Genes: FHR34_007540 (A0A7W7RAK7), FHR34_007542 (A0A7W7RAT7)
  an acyl-CoA + a 1,2-diacyl-sn-glycerol = a triacyl-sn-glycerol + CoA [RHEA:10868]
Other members. Genes: FHR34_005159 (A0A7W7R6B4)
